Organism: Gemmobacter lutimaris. Proteins placed by automatic annotation (unreviewed entries).

Sub-pathway: CoA from (R)-pantothenate
Step 1 of 5: pantothenate kinase (EC 2.7.1.33). Genes: coaX (D2N39_02915, A0A398C0S6)
  (R)-pantothenate + ATP = (R)-4'-phosphopantothenate + ADP + H(+) [RHEA:16373]
Step 3 of 5: phosphopantothenoylcysteine decarboxylase (EC 4.1.1.36); phosphopantothenate--cysteine ligase (CTP) (EC 6.3.2.5). Genes: coaBC (D2N39_08560, A0A398BXD3)
  N-[(R)-4-phosphopantothenoyl]-L-cysteine + H(+) = (R)-4'-phosphopantetheine + CO2 [RHEA:16793]
  (R)-4'-phosphopantothenate + L-cysteine + CTP = N-[(R)-4-phosphopantothenoyl]-L-cysteine + CMP + diphosphate + H(+) [RHEA:19397]
Step 4 of 5: pantetheine-phosphate adenylyltransferase (EC 2.7.7.3). Genes: coaD (D2N39_01100, A0A398BXJ5)
  (R)-4'-phosphopantetheine + ATP + H(+) = 3'-dephospho-CoA + diphosphate [RHEA:19801]
Step 5 of 5: dephospho-CoA kinase (EC 2.7.1.24). Genes: coaE (D2N39_15130, A0A398BK91)
  3'-dephospho-CoA + ATP = ADP + CoA + H(+) [RHEA:18245]

Pathway: coenzyme A biosynthesis (cofactor biosynthesis) in Gemmobacter lutimaris.
